A KEGG organism pathway
Organism: Halomonas huangheensis (Prokaryotes > Bacteria > other Gammaproteobacteria > Halomonas)
Genes are placed on KEGG's reference pathway by orthology. The organism may not use every step.

[Reaction sequence 1 (genes listed for only part of it)]
1. 5-Phospho-alpha-D-ribose 1-diphosphate <=> 1-(5-Phospho-D-ribosyl)-ATP. 1-(5-Phospho-D-ribosyl)-ATP + Diphosphate <=> ATP + 5-Phospho-alpha-D-ribose 1-diphosphate (R01071, EC 2.4.2.17). Catalysed by ATP phosphoribosyltransferase: hisG (AR456_07360); ATP phosphoribosyltransferase regulatory subunit: AR456_05230.
2. 1-(5-Phospho-D-ribosyl)-ATP => Phosphoribosyl-AMP. 1-(5-Phospho-D-ribosyl)-ATP + H2O <=> Phosphoribosyl-AMP + Diphosphate (R04035, EC 3.6.1.31). Catalysed by phosphoribosyl-ATP pyrophosphohydrolase: AR456_02985.
3. Phosphoribosyl-AMP => 5-(5-Phospho-D-ribosylaminoformimino)-1-(5-phosphoribosyl)-imidazole-4-carboxamide. Phosphoribosyl-AMP + H2O <=> 5-(5-Phospho-D-ribosylaminoformimino)-1-(5-phosphoribosyl)-imidazole-4-carboxamide (R04037, EC 3.5.4.19). Catalysed by phosphoribosyl-AMP cyclohydrolase: AR456_09925.
4. 5-(5-Phospho-D-ribosylaminoformimino)-1-(5-phosphoribosyl)-imidazole-4-carboxamide <=> N-(5'-Phospho-D-1'-ribulosylformimino)-5-amino-1-(5''-phospho-D-ribosyl)-4-imidazolecarboxamide (R04640, EC 5.3.1.16). Catalysed by phosphoribosylformimino-5-aminoimidazole carboxamide ribotide isomerase: AR456_19045.
5. N-(5'-Phospho-D-1'-ribulosylformimino)-5-amino-1-(5''-phospho-D-ribosyl)-4-imidazolecarboxamide => D-erythro-1-(Imidazol-4-yl)glycerol 3-phosphate. N-(5'-Phospho-D-1'-ribulosylformimino)-5-amino-1-(5''-phospho-D-ribosyl)-4-imidazolecarboxamide + L-Glutamine <=> D-erythro-1-(Imidazol-4-yl)glycerol 3-phosphate + 1-(5'-Phosphoribosyl)-5-amino-4-imidazolecarboxamide + L-Glutamate (R04558, EC 4.3.2.10). Catalysed by imidazole glycerol-phosphate synthase subunit HisF: AR456_19050; imidazole glycerol-phosphate synthase subunit HisH: AR456_19040.
6. D-erythro-1-(Imidazol-4-yl)glycerol 3-phosphate => 3-(Imidazol-4-yl)-2-oxopropyl phosphate. D-erythro-1-(Imidazol-4-yl)glycerol 3-phosphate <=> 3-(Imidazol-4-yl)-2-oxopropyl phosphate + H2O (R03457, EC 4.2.1.19). Catalysed by imidazoleglycerol-phosphate dehydratase: AR456_19035.
7. 3-(Imidazol-4-yl)-2-oxopropyl phosphate <=> L-Histidinol phosphate. L-Histidinol phosphate + 2-Oxoglutarate <=> 3-(Imidazol-4-yl)-2-oxopropyl phosphate + L-Glutamate (R03243, EC 2.6.1.9). Catalysed by histidinol-phosphate aminotransferase: AR456_19100, AR456_11330.
8. L-Histidinol phosphate => L-Histidinol. Reaction R03013. No gene is listed for this step.
9. L-Histidinol => L-Histidinal. L-Histidinol + NAD+ <=> L-Histidinal + NADH + H+ (R03012, EC 1.1.1.23). Catalysed by histidinol dehydrogenase: AR456_07365.
10. L-Histidinal => L-Histidine. L-Histidinal + H2O + NAD+ <=> L-Histidine + NADH + H+ (R01163, EC 1.1.1.23). Catalysed by histidinol dehydrogenase: AR456_07365.

[Reaction sequence 2 (genes listed for only part of it)]
1. L-Histidine => Urocanate. L-Histidine <=> Urocanate + Ammonia (R01168, EC 4.3.1.3). Catalysed by histidine ammonia-lyase: AR456_02260, AR456_15200, AR456_15215.
2. Urocanate => 4-Imidazolone-5-propanoate. 4-Imidazolone-5-propanoate <=> Urocanate + H2O (R02914, EC 4.2.1.49). Catalysed by urocanate hydratase: AR456_15195.
3. 4-Imidazolone-5-propanoate => N-Formimino-L-glutamate. 4-Imidazolone-5-propanoate + H2O <=> N-Formimino-L-glutamate (R02288, EC 3.5.2.7). Catalysed by imidazolonepropionase: AR456_15185.
4. N-Formimino-L-glutamate => N-Formyl-L-glutamate. Reaction R02286. No gene is listed for this step.
5. N-Formyl-L-glutamate => L-Glutamate. Reaction R00525. No gene is listed for this step.
- Alternative to steps 4-5: N-Formimino-L-glutamate => L-Glutamate. N-Formimino-L-glutamate + H2O <=> L-Glutamate + Formamide (R02285, EC 3.5.3.8). Catalysed by formiminoglutamase: AR456_15190.

[Further reactions]
- Imidazole-4-acetaldehyde => Imidazole-4-acetate. Imidazole-4-acetaldehyde + NAD+ + H2O <=> Imidazole-4-acetate + NADH + H+ (R04065, EC 1.2.1.3). Catalysed by aldehyde dehydrogenase (NAD+): AR456_16045, AR456_12545.

The pathway described above: Histidine metabolism - Halomonas huangheensis
KEGG pathway hhu00340
Class: Metabolism > Amino acid metabolism

[Modules complete in this genome]
- Histidine biosynthesis, PRPP => histidine (M00026)
- Histidine degradation, histidine => N-formiminoglutamate => glutamate (M00045)
